Carbon fixation in photosynthetic organisms - Cryptosporidium parvum
KEGG pathway cpv00710
Organism: Cryptosporidium parvum (Eukaryotes > Protists > Alveolates > Apicomplexans)
Genes are placed on KEGG's reference pathway by orthology. The organism may not use every step.
Class: Metabolism > Energy metabolism

C4-dicarboxylic acid cycle, NADP - malic enzyme type (module M00172, partly present):
1) Phosphoenolpyruvate => Oxaloacetate. Orthophosphate + Oxaloacetate <=> H2O + Phosphoenolpyruvate + CO2 (R00345, EC 4.1.1.31). Catalysed by phosphoenolpyruvate carboxylase: cgd5_70.
2) Oxaloacetate => (S)-Malate. Reaction R00343. No gene is listed for this step.
3) (S)-Malate <=> Pyruvate + CO2. (S)-Malate + NADP+ <=> Pyruvate + CO2 + NADPH + H+ (R00216, EC 1.1.1.40). Catalysed by malate dehydrogenase (oxaloacetate-decarboxylating)(NADP+): Mdh (cgd5_750).
4) Pyruvate => Phosphoenolpyruvate. Reaction R00206. No gene is listed for this step.

Further reactions:
  3-Phospho-D-glycerate => 3-Phospho-D-glyceroyl phosphate. ATP + 3-Phospho-D-glycerate <=> ADP + 3-Phospho-D-glyceroyl phosphate (R01512, EC 2.7.2.3). Catalysed by phosphoglycerate kinase: cgd7_910.
  3-Phospho-D-glyceroyl phosphate => D-Glyceraldehyde 3-phosphate. D-Glyceraldehyde 3-phosphate + Orthophosphate + NAD+ <=> 3-Phospho-D-glyceroyl phosphate + NADH + H+ (R01061, EC 1.2.1.12). Catalysed by glyceraldehyde 3-phosphate dehydrogenase (phosphorylating): cgd6_3790.
  D-Glyceraldehyde 3-phosphate <=> Glycerone phosphate (R01015, EC 5.3.1.1). Catalysed by triosephosphate isomerase (TIM): cgd1_3040.
  D-Glyceraldehyde 3-phosphate + Glycerone phosphate => D-Fructose 1,6-bisphosphate. D-Fructose 1,6-bisphosphate <=> Glycerone phosphate + D-Glyceraldehyde 3-phosphate (R01068, EC 4.1.2.13). Catalysed by fructose-bisphosphate aldolase, class I: cgd1_3020.
  D-Erythrose 4-phosphate + Glycerone phosphate => Sedoheptulose 1,7-bisphosphate. Sedoheptulose 1,7-bisphosphate <=> Glycerone phosphate + D-Erythrose 4-phosphate (R01829, EC 4.1.2.13). Catalysed by fructose-bisphosphate aldolase, class I: cgd1_3020.
